MapMan bin: Protein modification > phosphorylation > STE protein kinase superfamily > protein kinase (MAP4K)
Species: Eragrostis curvula
Database: MapMan bin assignment (PLAZA 5.0)
Identifier: 18.4.2.3
Parent bin: Protein modification > phosphorylation > STE protein kinase superfamily

Genes assigned to this bin (9):
EJB05_52113 EJB05_56872 EJB05_24584 EJB05_44854 EJB05_08276 EJB05_23701 EJB05_12398 EJB05_04436 EJB05_19437
